Organism: Davidia involucrata
Source: MapMan bin assignment (PLAZA 5.0)

Genes assigned to this bin (3):
- Dinv38552
- Dinv20616
- Dinv24808

MapMan bin: Phytohormone action > auxin > biosynthesis > indole-3-pyruvic acid (IPyA) pathway > tryptophan aminotransferase
Identifier: 11.2.1.1.1
Parent bin: Phytohormone action > auxin > biosynthesis > indole-3-pyruvic acid (IPyA) pathway
